# TGF-beta signaling pathway - Anomalospiza imberbis (cuckoo-finch)
KEGG pathway aib04350
Organism: Anomalospiza imberbis (cuckoo-finch) (Eukaryotes > Animals > Birds > Passeriformes)
The steps and any description are KEGG's general ones. This genome's genes are matched to them by orthology.
Only part of this genome's gene assignments is listed here.
Class: Environmental Information Processing > Signal transduction

The transforming growth factor-beta (TGF-beta) family members, which include TGF-betas, activins and bone morphogenetic proteins (BMPs), are structurally related secreted cytokines found in species ranging from worms and insects to mammals. A wide spectrum of cellular functions such as proliferation, apoptosis, differentiation and migration are regulated by TGF-beta family members. TGF-beta family member binds to the Type II receptor and recruits Type I, whereby Type II receptor phosphorylates and activates Type I. The Type I receptor, in turn, phosphorylates receptor-activated Smads ( R-Smads: Smad1, Smad2, Smad3, Smad5, and Smad8). Once phosphorylated, R-Smads associate with the co-mediator Smad, Smad4, and the heteromeric complex then translocates into the nucleus. In the nucleus, Smad complexes activate specific genes through cooperative interactions with other DNA-binding and coactivator (or co-repressor) proteins.

[Interactions and regulation (reference wiring, genes placed by orthology)]
- BMP4/BMP6/137478061 [BMP2] activates BMPR1A/BMPR1B.
- BMPR1A/BMPR1B activates SMAD1/SMAD5 by phosphorylation.
- BMPR1A/BMPR1B binds BMPR2/ACVR2A and HJV.
- The complex of Fe3+ + TF activates TFRC.
- Fe3+ binds TF.
- RGMA binds BMPR1A/BMPR1B.
- GREM2/GREM1 inhibits BMP4 group (BMP4, BMP5, BMP6, BMP7, GDF5, GDF6, GDF7, AMH, 137478061 [BMP2], 137462464 [BMP8]).
- BMP4 group activates BMPR2/AMHR2.
- NBL1 inhibits BMP4 group.
- CHRD inhibits BMP4 group.
- BMP4/137478061 [BMP2] activates BMPR1A/BMPR1B.
- NOG/137483939 [NOG] inhibits BMP4 group.
- BAMBI inhibits BMPR1A/BMPR1B.
- SMAD1/SMAD5 induces expression of ID2/ID4.
- MAPK1 inhibits SMAD1/SMAD5 and SMAD2/SMAD3/137465562 [SMAD2].
- TMEM53 inhibits SMAD1/SMAD5.
- THBS1 inhibits LTBP1.
- LTBP1 inhibits TGFB2/TGFB3.
- TGFB2/TGFB3 activates TGFBR2/137476897 [TGFBR2].
- TGFBR2/137476897 [TGFBR2] activates RHOA and PPP2R1A/PPP2CB/PPP2CA.
- PPP2R1A/PPP2CB/PPP2CA activates RPS6KB2/RPS6KB1 by dephosphorylation.
- RHOA activates ROCK1.
- DCN inhibits TGFB2/TGFB3.
- IFNG indirectly activates SMAD6/137463495 [SMAD6].
- SMAD6/137463495 [SMAD6] inhibits SMAD2/SMAD3/137465562 [SMAD2] and SMAD1/SMAD5.
- ZFYVE16/ZFYVE9 dissociates from SMAD2/SMAD3/137465562 [SMAD2].
- SMAD2/SMAD3/137465562 [SMAD2] activates the complex of TFDP1 + E2F5/E2F4 + RBL1.
- The complex of TFDP1 + E2F5/E2F4 + RBL1 represses expression of MYC.
- MYC inhibits 137464596 [CDKN2B].
- The complex of SKP1 + CUL1 + RBX1 inhibits SMAD2/SMAD3/137465562 [SMAD2].
- SKI binds the complex of NCOR1 + SKIL + HDAC1/HDAC2 + SIN3A.
- FMOD inhibits TGFB2/TGFB3.
- NRROS activates TGFB2/TGFB3 by binding.
- EP300/CREBBP induces expression of 137464596 [CDKN2B].
- FST inhibits INHBA/137486987 [INHBC].
- INHBA/137486987 [INHBC] activates ACVR2A/ACVR2B.
- INHBA/137486987 [INHBC] inhibits TGFB2/TGFB3 and NODAL.
- NODAL activates ACVR2A/ACVR2B.
- 137471526 [LEFTY] inhibits TGFB2/TGFB3 and NODAL.
- BAMBI inhibits ACVR1B.
- ACVR1B activates SMAD2/SMAD3/137465562 [SMAD2] by phosphorylation.
- ACVR1B/ACVR1C activates SMAD2/SMAD3/137465562 [SMAD2] by phosphorylation.
- SMAD2/SMAD3/137465562 [SMAD2] induces expression of PITX2.

[Genes]
- SKP1 (137483018): S-phase kinase-associated protein 1 [K03094]
- CUL1 (137481380): cullin 1 [K03347]
- PPP2R1A (137467602): serine/threonine-protein phosphatase 2A regulatory subunit A [K03456]
- RBX1 (137474628): E3 ubiquitin-protein ligase RBX1 [K03868; EC 2.3.2.32]
- MAPK1 (137484742): mitogen-activated protein kinase 1/3 [K04371; EC 2.7.11.24]
- MYC (137468929): Myc proto-oncogene protein [K04377]
- PPP2CB (137472838): serine/threonine-protein phosphatase 2A catalytic subunit [K04382; EC 3.1.3.16]
- PPP2CA (137483014): serine/threonine-protein phosphatase 2A catalytic subunit [K04382; EC 3.1.3.16]
- 137476897: TGF-beta receptor type-2 [K04388; EC 2.7.11.30]
- TGFBR2 (137483286): TGF-beta receptor type-2 [K04388; EC 2.7.11.30]
- EP300 (137474624): E1A/CREB-binding protein [K04498; EC 2.3.1.48]
- CREBBP (137483482): E1A/CREB-binding protein [K04498; EC 2.3.1.48]
- SMAD2 (137465005): mothers against decapentaplegic homolog 2 [K04500]
- 137465562: mothers against decapentaplegic homolog 2 [K04500]
- RHOA (137480620): Ras homolog gene family, member A [K04513]
- ROCK1 (137474483): Rho-associated protein kinase 1 [K04514; EC 2.7.11.39]
- NCOR1 (137485813): nuclear receptor co-repressor 1 [K04650]
- CHRD (137479827): chordin [K04657]
- 137483939: noggin [K04658]
- NOG (137485257): noggin [K04658]
- DCN (137474081): decorin [K04660]
- FST (137465505): follistatin [K04661]
- BMP4 (137475100): bone morphogenetic protein 4 [K04662]
- BMP5 (137470405): bone morphogenetic protein 5 [K04663]
- GDF5 (137483955): growth differentiation factor 5 [K04664]
- AMH (137463144): anti-mullerian hormone [K04665]
- NODAL (137463464): nodal [K04666]
- INHBA (137480727): inhibin beta A chain [K04667]
- 137471526: left-right determination factor [K04668]
- ACVR2A (137476779): activin receptor type-2A [K04670; EC 2.7.11.30]
- BMPR2 (137477284): bone morphogenetic protein receptor type-2 [K04671; EC 2.7.11.30]
- AMHR2 (137486893): anti-mullerian hormone receptor type-2 [K04672; EC 2.7.11.30]
- BMPR1A (137477881): bone morphogenetic protein receptor type-1A [K04673; EC 2.7.11.30]
- SMAD1 (137472538): mothers against decapentaplegic homolog 1 [K04676]
- 137463495: mothers against decapentaplegic homolog 6 [K04677]
- SMAD6 (137481661): mothers against decapentaplegic homolog 6 [K04677]
- ZFYVE16 (137464941): MAD, mothers against decapentaplegic interacting protein [K04679]
- ZFYVE9 (137478736): MAD, mothers against decapentaplegic interacting protein [K04679]
- RBL1 (137484366): retinoblastoma-like protein 1 [K04681]
- E2F5 (137471426): transcription factor E2F4/5 [K04682]
- E2F4 (137481300): transcription factor E2F4/5 [K04682]
- TFDP1 (137468458): transcription factor Dp-1 [K04683]
- 137464596: cyclin-dependent kinase inhibitor 2B [K04685]
- PITX2 (137472354): paired-like homeodomain transcription factor 2 [K04686]
- IFNG (137474984): interferon gamma [K04687]
- RPS6KB2 (137476220): ribosomal protein S6 kinase beta [K04688; EC 2.7.11.1]
- RPS6KB1 (137485887): ribosomal protein S6 kinase beta [K04688; EC 2.7.11.1]
- HDAC1 (137462502): histone deacetylase 1/2 [K06067; EC 3.5.1.98]
- HDAC2 (137470691): histone deacetylase 1/2 [K06067; EC 3.5.1.98]
- TFRC (137479914): transferrin receptor [K06503]
- FBN1 (137481919): fibrillin 1 [K06825]
- FMOD (137462590): fibromodulin [K08121]
- BAMBI (137462208): BMP and activin membrane-bound inhibitor [K10162]
- SIN3A (137482158): paired amphipathic helix protein Sin3a [K11644]
- TGFB2 (137471372): transforming growth factor beta-2 [K13376]
- TGFB3 (137475469): transforming growth factor beta-3 [K13377]
- ACVR1B (137486962): activin receptor type-1B [K13567; EC 2.7.11.30]
- ACVR1C (137476742): activin receptor type-1C [K13568; EC 2.7.11.30]
- BMPR1B (137472461): bone morphogenetic protein receptor type-1B [K13578; EC 2.7.11.30]
- ACVR2B (137463812): activin receptor type-2B [K13596; EC 2.7.11.30]
- TF (137480163): transferrin [K14736]
- BMP6 (137478945): bone morphogenetic protein 6 [K16620]
- BMP7 (137484296): bone morphogenetic protein 7 [K16621]
- 137462464: bone morphogenetic protein 8 [K16622]
- SMAD5 (137483033): mothers against decapentaplegic homolog 5 [K16790]
- THBS1 (137475630): thrombospondin 1 [K16857]
- ID2 (137470323): DNA-binding protein inhibitor ID2 [K17693]
- ID4 (137479488): DNA-binding protein inhibitor ID4 [K17695]
- SKIL (137479740): Ski-like protein [K18499]
- NBL1 (137487149): neuroblastoma suppressor of tumorigenicity 1 [K19558]
- LTBP1 (137471181): latent transforming growth factor beta binding protein 1 [K19559]
- GDF6 (137470789): growth differentiation factor 6 [K20012]
- GDF7 (137471993): growth differentiation factor 7 [K20013]
- 137478061: bone morphogenetic protein 2-like [K21283]
- 137486987: inhibin beta C chain [K22688]
- RGMA (137481780): repulsive guidance molecule A [K23096]
- HJV (137463662): hemojuvelin [K23100]
- GREM2 (137471010): gremlin [K23318]
- GREM1 (137475613): gremlin [K23318]
- SMAD3 (137481663): mothers against decapentaplegic homolog 3 [K23605]
- NRROS (137480165): transforming growth factor beta activator LRRC33 [K26317]
- SKI (137461720): Ski oncogene [K26503]
- TMEM53 (137478938): transmembrane protein 53 [K28359]
